Organism: Triticum aestivum
Source: MapMan bin assignment (PLAZA 5.0) (part 2 of 5)

Transcription factor, continued:
- LOC123111324 (zinc finger CCCH domain-containing protein 23)
- LOC123099740 (zinc finger CCCH domain-containing protein 39)
- TraesCS1B03G0426400
- LOC123097708 (putative zinc finger CCCH domain-containing protein 21)
- LOC123092391 (putative zinc finger CCCH domain-containing protein 21)
- LOC123132657 (zinc finger CCCH domain-containing protein 14-like)
- LOC123043658 (zinc finger CCCH domain-containing protein 53)
- LOC123177300 (zinc finger CCCH domain-containing protein 39)
- LOC123148962 (zinc finger CCCH domain-containing protein 13)
- LOC123127997 (zinc finger CCCH domain-containing protein 17)
- LOC123103472 (zinc finger CCCH domain-containing protein 54)
- LOC123078063 (zinc finger CCCH domain-containing protein 5)
- LOC123096528 (zinc finger CCCH domain-containing protein 53)
- LOC123061487 (zinc finger CCCH domain-containing protein 8)
- TraesCS1A03G1012100
- LOC123132371 (zinc finger CCCH domain-containing protein 13)
- LOC123132658 (zinc finger CCCH domain-containing protein 14)
- LOC123110962 (zinc finger CCCH domain-containing protein 65)
- LOC123079658 (zinc finger CCCH domain-containing protein 11)
- LOC123156785 (zinc finger CCCH domain-containing protein 13)
- LOC123054763 (zinc finger CCCH domain-containing protein 31)
- LOC123147249 (zinc finger CCCH domain-containing protein 56)
- TraesCS1B03G1193300
- LOC123062508 (zinc finger CCCH domain-containing protein 11)
- LOC123128642 (zinc finger CCCH domain-containing protein 55)
- LOC123183437 (uncharacterized LOC123183437)
- LOC123150163 (uncharacterized LOC123150163)
- LOC123138535 (zinc finger CCCH domain-containing protein 55)
- LOC123054790 (zinc finger CCCH domain-containing protein 30)
- TraesCS6D03G0346000
- LOC123136748 (zinc finger CCCH domain-containing protein 14)
- TraesCS6B03G0498700
- LOC123157300 (zinc finger CCCH domain-containing protein 56)
- LOC123111799 (zinc finger CCCH domain-containing protein 59)
- LOC123051531 (zinc finger CCCH domain-containing protein 53)
- LOC123156377 (zinc finger CCCH domain-containing protein 44)
- LOC123069316 (zinc finger CCCH domain-containing protein 39)
- LOC123141368 (zinc finger CCCH domain-containing protein 14-like)
- LOC123137631 (zinc finger CCCH domain-containing protein 17)
- LOC123069962 (zinc finger CCCH domain-containing protein 7)
- LOC123078066 (zinc finger CCCH domain-containing protein 6)
- LOC123074576 (zinc finger CCCH domain-containing protein 9)
- LOC123046960 (zinc finger CCCH domain-containing protein 30)

Transcription factor (452):
LOC123134478, TraesCS5A03G0567500, TraesCS3D03G1029700, LOC123072444, LOC123116449, LOC123131286, LOC123184698, LOC123041529, LOC123110408, LOC123151092, LOC123105971, LOC123153228, LOC123170201, LOC123189738, LOC123191208, LOC123056515, TraesCS6D03G0641600, LOC123093054, LOC123147359, LOC123169577, TraesCS3A03G0636800, TraesCS3B03G0926800, LOC123070586, LOC123160266, LOC123165286,
LOC123147560, LOC123083177, LOC123149097, LOC123057985, LOC123167695, TraesCS2D03G1027100, LOC123119417, LOC123049507, TraesCS4D03G0253800, LOC123048680, LOC123081910, LOC123117064, TraesCS6B03G0209000, LOC123151095, LOC123115964, LOC123170467, LOC123041552, LOC123133206, TraesCS3A03G0912900, LOC123049674, TraesCS2B03G1551100, LOC123089426, LOC123134506, LOC123098827, LOC123065257,
LOC123130975, LOC123103898, TraesCS2D03G0767200, LOC123151730, LOC123135738, LOC123097590, LOC123050837, LOC123108173, LOC123066120, LOC123093342, LOC123045755, LOC123050058, LOC123105827, LOC123088193, LOC123152340, LOC123159783, LOC123185859, LOC123159752, LOC123116738, LOC123152598, LOC123177175, LOC123083183, TraesCS3B03G1498400, LOC123186742, LOC123185618,
LOC123075073, LOC123043337, LOC123158955, LOC123151983, LOC123053362, LOC123041535, LOC123088674, LOC123150773, LOC123053546, LOC123051192, TraesCS7A03G0355800, LOC123162605, LOC123164699, LOC123117065, LOC123069395, LOC123074367, LOC123083181, LOC123045757, LOC123075619, LOC123063173, LOC123107898, LOC123120162, LOC123053867, LOC123167730, LOC123125880,
LOC123170318, LOC123162286, LOC123051524, LOC123141782, LOC123086690, LOC123075039, LOC123044521, LOC123189528, LOC123040318, LOC123151903, LOC123105825, LOC123170316, TraesCS7D03G0651300, LOC123102234, TraesCS3D03G0573900, LOC123068903, LOC123151174, LOC123125630, LOC123182055, TraesCS3B03G0442900, LOC123130945, LOC123166658, LOC123120411, TraesCS5B03G0264400, TraesCS2A03G0825400,
TraesCS7A03G0805200, LOC123093558, LOC123060866, LOC123062378, LOC123053998, LOC123137788, LOC123050836, LOC123138145, TraesCS2A03G1370200, LOC123099668, TraesCS7D03G0472100, LOC123123374, LOC123041528, LOC123186740, LOC123117066, LOC123062911, LOC123063440, LOC123186800, LOC123185617, LOC123134946, LOC123141325, TraesCS2D03G0767600, LOC123185621, LOC123078992, LOC123078086,
LOC123167587, LOC123080126, LOC123139995, LOC123189266, LOC123106810, LOC123049514, LOC123041536, LOC123167260, LOC123155460, LOC123134164, LOC123093338, TraesCS5B03G0632700, LOC123057835, LOC100682493, TraesCS4A03G1040400, LOC123165820, LOC123041537, LOC123093797, LOC123159027, TraesCS2D03G0165600, LOC123043373, LOC123185576, LOC123128908, TraesCS2A03G0124800, LOC123148164,
LOC123156752, LOC123089427, LOC123094454, LOC123071777, LOC123085751, LOC123160613, LOC123083179, LOC123165572, LOC123184704, LOC123080102, LOC123048678, LOC123082284, LOC123049516, LOC123050839, LOC123050883, LOC123071630, LOC123071149, TraesCS7D03G0458200, LOC123168198, LOC123184699, LOC100682511, LOC123089425, LOC123130454, TraesCS6A03G0115600, LOC123167799,
LOC123186743, LOC123141166, TraesCSU03G0350100, TraesCS7D03G0470300, LOC123141812, LOC123041433, LOC123056787, LOC123123809, LOC123042951, LOC123165810, LOC123142118, LOC123191759, TraesCS3B03G1498300, LOC123164474, LOC123160805, TraesCS7B03G1292100, TraesCS2A03G0864800, LOC123121969, LOC123158795, TraesCS3B03G0703600, LOC123161566, LOC123057832, LOC123161765, LOC123116741, LOC123107176,
LOC123112129, LOC123049504, LOC123122003, LOC123181433, LOC123143310, LOC123080676, LOC123105828, LOC123188228, LOC123040600, LOC123040601, LOC123168729, LOC123134948, LOC123048671, LOC123157880, LOC123061896, TraesCSU03G0212100, LOC123157667, LOC123150585, LOC123078780, LOC123088591, LOC123150863, LOC123160520, LOC123075187, LOC123187203, LOC123058178,
LOC123113031, LOC123141783, LOC123150673, LOC123169584, LOC123150995, TraesCS7B03G1268800, LOC123040591, TraesCS3B03G1331000, LOC123051238, LOC123137322, TraesCSU03G0194900, TraesCS3D03G0622500, LOC123083180, LOC123122542, LOC123130946, LOC123124598, LOC123091348, LOC123129099, LOC123149089, LOC123049852, LOC100682505, LOC100499186, LOC123096282, LOC123107902, TraesCS3D03G0748100,
LOC123161458, LOC123060372, LOC123062939, TraesCS7D03G0076800, LOC123147996, LOC123100489, LOC123170096, LOC123041491, LOC123061708, LOC123147276, LOC123104744, LOC123187447, LOC123072441, LOC123114323, LOC123127849, LOC123115920, TraesCS7B03G0208300, TraesCS2A03G0824800, LOC123146063, TraesCS4B03G0982400, LOC123055820, LOC123102662, TraesCS7D03G0472200, LOC123147581, LOC123091306,
LOC123127585, LOC123168355, LOC123122100, TraesCS2B03G0233900, LOC123064838, LOC123189529, LOC123163890, LOC123125628, LOC123092251, LOC123159450, LOC123159358, LOC123130183, LOC123099028, LOC123051236, LOC123169645, LOC123149768, LOC123049420, LOC123161924, LOC123058834, TraesCS2A03G0825800, LOC123167223, LOC123080362, LOC123093627, LOC123162639, LOC123083182,
LOC123068669, LOC123048670, TraesCS2D03G0813700, LOC123045953, LOC123043374, LOC123182076, TraesCS7A03G0153900, LOC123162246, TraesCS6B03G1211800, LOC123052422, LOC123121692, LOC123107903, LOC123088214, LOC100859938, LOC123125321, LOC123167426, TraesCS6A03G0988200, LOC123146267, LOC123075023, LOC123131828, LOC123162219, LOC123040590, LOC123056197, LOC123144946, LOC123073994,
LOC123161247, LOC606325, LOC123059379, LOC123100490, LOC123134947, TraesCS3A03G1097200, LOC123065984, LOC123153231, LOC123125629, LOC123182096, LOC123074386, LOC123045509, TraesCS3A03G1141000, TraesCS4B03G0152300, LOC123105762, LOC123056225, LOC123169505, LOC123105826, LOC123151343, LOC123050838, LOC123190437, LOC123150140, LOC123088198, LOC123187163, TraesCS3A03G0886600,
LOC123151568, LOC123162877, LOC123069599, LOC123071533, TraesCS7A03G0489300, LOC123189918, LOC606326, LOC123106857, LOC123161040, TraesCS5A03G0815900, LOC123049506, LOC123077431, LOC123185513, LOC123184489, LOC123041705, LOC778383, LOC123064839, LOC123114991, LOC123186741, LOC123080668, LOC123147361, TraesCS4B03G0310200, LOC123060990, TraesCS3B03G1497700, LOC123112613,
LOC123168054, LOC123159427, LOC123119857, LOC123042102, LOC123189887, LOC123093626, LOC100682427, LOC123154172, LOC123155575, LOC123099558, LOC123072075, LOC123169130, LOC123092253, LOC123168020, LOC123186104, LOC123132168, LOC123164921, LOC100499184, LOC100499185, LOC123070320, TraesCS3D03G1182500, LOC123187445, LOC123083185, LOC123042085, LOC123041693,
TraesCS6A03G0147700, TraesCS2B03G0964500, LOC123040589, LOC123125403, LOC123104211, LOC123045994, LOC123144689, LOC123166108, LOC123150007, LOC123104332, LOC123159647, LOC123079510, LOC123191757, LOC123049517, LOC123134537, LOC123042950, LOC123043007, LOC123191207, LOC123043652, LOC123048672, LOC100682426, LOC123133801, LOC123097592, LOC123131566, LOC123104240,
LOC123184697, LOC123099674

Transcription factor (56):
- LOC123044733 (squamosa promoter-binding-like protein 13)
- LOC123046396 (squamosa promoter-binding-like protein 7)
- LOC123047025 (squamosa promoter-binding-like protein 8)
- LOC123052590 (squamosa promoter-binding-like protein 13)
- LOC123054243 (squamosa promoter-binding-like protein 7)
- LOC123054857 (squamosa promoter-binding-like protein 8)
- LOC123055357 (squamosa promoter-binding-like protein 9)
- LOC123063124 (squamosa promoter-binding-like protein 2)
- LOC123072037 (squamosa promoter-binding-like protein 2)
- LOC123080317 (squamosa promoter-binding-like protein 2)
- LOC123087786 (squamosa promoter-binding-like protein 6)
- LOC123104174 (squamosa promoter-binding-like protein 17)
- LOC123104311 (squamosa promoter-binding-like protein 18)
- LOC123112414 (squamosa promoter-binding-like protein 17)
- LOC123112572 (squamosa promoter-binding-like protein 18)
- LOC123114144 (squamosa promoter-binding-like protein 6)
- LOC123121932 (squamosa promoter-binding-like protein 17)
- LOC123122068 (squamosa promoter-binding-like protein 18)
- LOC123123633 (squamosa promoter-binding-like protein 6)
- LOC123130473 (squamosa promoter-binding-like protein 5)
- LOC123132182 (squamosa promoter-binding-like protein 3)
- LOC123132471 (squamosa promoter-binding-like protein 9)
- LOC123132546 (squamosa promoter-binding-like protein 4)
- LOC123133970 (squamosa promoter-binding-like protein 5)
- LOC123136213 (squamosa promoter-binding-like protein 3)
- LOC123136620 (squamosa promoter-binding-like protein 4)
- LOC123141341 (squamosa promoter-binding-like protein 5)
- LOC123143720 (squamosa promoter-binding-like protein 3)
- LOC123144131 (squamosa promoter-binding-like protein 4)
- LOC123149349 (squamosa promoter-binding-like protein 10)
- LOC123149353 (squamosa promoter-binding-like protein 10)
- LOC123149997 (squamosa promoter-binding-like protein 1)
- LOC123151221 (squamosa promoter-binding-like protein 17)
- LOC123151315 (squamosa promoter-binding-like protein 15)
- LOC123151797 (squamosa promoter-binding-like protein 16)
- LOC123154795 (squamosa promoter-binding-like protein 10)
- LOC123154797 (squamosa promoter-binding-like protein 10)
- LOC123157167 (squamosa promoter-binding-like protein 17)
- LOC123157333 (squamosa promoter-binding-like protein 15)
- LOC123159837 (squamosa promoter-binding-like protein 10)
- LOC123159884 (squamosa promoter-binding-like protein 16)
- LOC123161556 (squamosa promoter-binding-like protein 1)
- LOC123161585 (squamosa promoter-binding-like protein 10)
- LOC123164613 (squamosa promoter-binding-like protein 17)
- LOC123165341 (squamosa promoter-binding-like protein 15)
- LOC123166630 (squamosa promoter-binding-like protein 10)
- LOC123167571 (squamosa promoter-binding-like protein 1)
- LOC123167761 (squamosa promoter-binding-like protein 16)
- LOC123169244 (squamosa promoter-binding-like protein 10)
- LOC123169659 (squamosa promoter-binding-like protein 10)
- LOC123181989 (squamosa promoter-binding-like protein 9)
- LOC123188527 (squamosa promoter-binding-like protein 13)
- LOC123190130 (squamosa promoter-binding-like protein 7)
- LOC123190697 (squamosa promoter-binding-like protein 8)
- TraesCS7B03G1082000
- TraesCS7D03G1141300

Transcription factor (60):
LOC123111027, LOC123051029, LOC123128376, LOC123096251, LOC123069224, LOC123080340, LOC123182614, LOC123124041, LOC123114175, LOC123123663, LOC123102116, LOC123060661, TraesCS2D03G0092600, LOC123168590, LOC123145490, LOC123062141, LOC123186973, LOC123044965, LOC123130709, LOC123072055, LOC123107038, LOC123063147, LOC123043309, LOC123086718, LOC123113579,
LOC123099457, LOC123052856, LOC123141558, LOC123116158, LOC123039960, TraesCS5A03G0003300, TraesCS6A03G1030300, LOC123124789, LOC123102928, LOC123110254, TraesCS6D03G0910300, LOC123070865, LOC123185734, LOC123160458, LOC123077744, LOC123107464, LOC123188740, LOC123105313, LOC123125201, LOC123138227, LOC123139918, LOC123123106, LOC123041668, LOC123079257, LOC123119296,
TraesCS4A03G0879100, TraesCS6B03G0769500, LOC123116598, LOC123094332, LOC123091267, LOC123062732, LOC123115385, LOC123082371, LOC123049632, LOC123140068

MYB transcription factor superfamily (701):
LOC123079511, LOC123065534, LOC123137177, LOC123064469, LOC123081527, LOC123182440, LOC123181678, LOC123156278, LOC123072081, LOC123058395, LOC123100103, LOC123168823, LOC123137611, LOC123041621, TraesCS7A03G1002600, LOC123183175, LOC123151693, LOC123190562, LOC100873118, LOC123189790, LOC123065506, LOC123065625, LOC123187662, LOC123069047, LOC123115962,
LOC123189795, LOC780678, LOC123091782, LOC123105787, LOC123182405, LOC123100741, TraesCS5A03G0684200, LOC123176948, LOC123115816, LOC123127731, TraesCS2A03G0206800, LOC123049963, LOC123181773, LOC123060402, LOC123049961, LOC123134237, LOC123082568, LOC123103124, LOC123169273, LOC123046563, LOC123188881, LOC123166771, LOC123180363, LOC123165892, LOC123041999,
LOC123160283, LOC123160044, LOC123092256, LOC123148206, LOC123170095, TraesCS7D03G0244100, LOC123141540, LOC123091079, LOC123040559, LOC123163786, LOC123159547, LOC123162641, LOC123180354, LOC123085209, LOC123162010, LOC123180756, LOC123092816, LOC123162157, LOC123137517, LOC123128070, LOC123088509, LOC123130919, LOC123177025, LOC123060390, LOC123169280,
LOC123160074, LOC123071424, LOC123100678, TraesCS1A03G0991600, LOC123097595, LOC123107305, LOC123094869, LOC123131016, LOC123127730, LOC123049496, LOC123070065, LOC100873113, LOC123135924, LOC123183251, LOC123074640, LOC123099991, LOC123097060, LOC123092834, LOC100037604, LOC123111054, LOC123191035, LOC123074683, LOC123185714, LOC123143125, LOC123110685,
LOC123069352, TraesCS2B03G0433700, LOC123191045, LOC123170328, LOC123159864, TraesCS6B03G0863700, LOC123167386, LOC123099498, LOC123086670, LOC123107308, MYB7D, LOC123097580, LOC123187245, LOC123150817, LOC123100026, LOC123121140, TraesCS2B03G0433600, LOC123062547, LOC123066502, LOC123137860, LOC123060787, LOC123065942, LOC123182348, LOC123094376, LOC100286389,
LOC123041646, LOC123155766, LOC123160772, TraesCS1D03G0609500, LOC123167836, TraesCS2D03G1341100, LOC123184680, LOC123182256, LOC123043645, LOC100873097, LOC123045672, LOC123068514, LOC123162673, LOC123133782, LOC123077446, LOC123068979, LOC123048758, LOC123111904, LOC123049964, LOC123081862, LOC123157324, LOC123094995, LOC100873121, LOC123186022, LOC123176968,
LOC123065939, LOC123060442, LOC123154354, TraesCS1B03G1173000, TraesCS2B03G1574700, LOC100873145, LOC123051993, LOC123155848, LOC123059069, LOC123137516, LOC123132173, LOC123075210, TraesCS1B03G1177600, LOC123159976, LOC123049609, LOC100873125, TraesCS7B03G0050300, LOC123051294, LOC123143710, LOC123106685, LOC123181809, TraesCS6A03G0972300, LOC123065548, LOC123168290, LOC123128024,
LOC123041825, TraesCS7A03G0287700, LOC123125239, LOC123151719, LOC100873129, LOC123065583, LOC123184936, LOC123069433, LOC100873119, LOC123096087, LOC780576, LOC123063737, LOC123093583, LOC123137387, TraesCS4A03G1156000, LOC123058800, LOC123077867, LOC123062765, LOC123138353, LOC123170384, LOC123147291, LOC123174643, LOC123124534, TraesCS7B03G0248100, LOC123085762,
LOC123154486, LOC123174612, LOC123166223, LOC123128007, LOC123183249, LOC123161720, LOC123089286, LOC123168990, TraesCS3B03G1510900, LOC123148240, LOC780581, LOC123154763, LOC123186023, LOC123097341, LOC123077934, LOC123074239, TraesCS6B03G1189100, TraesCS7B03G0191800, LOC123151650, LOC123186020, LOC123137884, LOC123121456, LOC123107105, LOC123066010, LOC123137602,
LOC123051519, LOC123149146, LOC100873143, LOC123048652, LOC123124482, LOC123041643, LOC123082089, LOC123159381, LOC123161743, LOC123083453, LOC123042001, LOC123150802, LOC123041987, LOC100192133, TraesCS1D03G0668600, LOC100873108, LOC123137709, LOC123049959, LOC123168341, LOC123103278, TraesCS6A03G0728500, LOC123169627, LOC100873126, LOC123041640, TraesCS1A03G0991800,
LOC123144933, LOC123078520, LOC123100460, LOC123186010, LOC123099635, LOC123068927, LOC123093906, LOC100873123, LOC123141842, LOC123077012, LOC123147271, LOC123117853, LOC123108370, LOC123088610, LOC123137514, LOC123079765, LOC123125057, LOC123144869, LOC100873110, LOC123065584, LOC123094595, LOC123128470, LOC123131130, TraesCS4A03G0152800, LOC123077880,
LOC123180347, LOC123115681, LOC123100401, LOC123157710, LOC123144302, LOC100873124, LOC123186239, LOC123185603, LOC123164899, TraesCS5B03G0721700, LOC123073772, LOC123064915, LOC123086896, LOC543159, LOC123154519, LOC123122385, LOC123150884, LOC123181685, LOC123077428, LOC123058964, TraesCS3D03G1192100, LOC123077564, LOC123118312, LOC123041644, LOC123176938,
LOC123074656, LOC123049112, LOC123051949, TraesCS1B03G1173300, LOC123061794, LOC123150367, LOC123041642, LOC123111468, LOC123067411, LOC123116459, LOC123151494, LOC123041997, LOC123149241, LOC100873117, LOC123085624, TraesCS7B03G0050600, LOC123054556, LOC123099790, LOC123115361, LOC123124600, LOC123125609, LOC100682453, LOC123103699, LOC123165695, LOC123058075,
LOC100037602, TraesCS7A03G1347400, LOC123128683, LOC123141667, LOC123159960, LOC123089349, LOC123127729, LOC123107514, LOC123121472, LOC123043420, LOC123093247, LOC123164929, LOC123060032, LOC123154419, TraesCS6D03G0853100, LOC123135386, LOC123100565, LOC123099952, TraesCS1D03G0848700, LOC123128098, LOC123110508, LOC123083127, LOC123041988, LOC123040690, LOC780586,
LOC123044121, LOC123100074, LOC123042277, LOC123161005, LOC123160142, LOC123099351, LOC606324, LOC123169167, LOC123050215, LOC123107082, LOC123147412, TraesCS7D03G0243900, LOC123172628, LOC123159833, LOC100873122, LOC100873101, TraesCS3B03G0821600, LOC123116857, LOC123130432, LOC123113434, LOC123076174, LOC123083449, LOC123105142, LOC123182346, LOC123185717,
LOC123148183, LOC123113422, LOC123107304, LOC123058459, LOC123062606, LOC123052383, LOC123125059, LOC123100453, LOC123058428, LOC123137604, LOC123180846, LOC100873102, LOC123132548, LOC123142928, LOC123103458, LOC123102360, LOC123134484, LOC123158900, LOC123154372, LOC100873144, LOC123058304, LOC123190310, LOC123076005, LOC123159174, LOC123145187,
LOC123136822, LOC123147401, LOC123182967, TraesCS1B03G1174000, LOC123110998, LOC123110706, LOC123148262, LOC123084300, LOC123144935, TraesCS7A03G0541800, LOC123166314, LOC123068775, LOC123151073, LOC123164082, LOC123058468, LOC123111661, TraesCS7D03G0265500, LOC123117043, LOC123182859, TraesCS1D03G0957300, LOC123099302, TraesCS3A03G0672900, LOC123071514, LOC123092380, LOC123149139,
LOC123060361, LOC123111916, LOC123074668, LOC123167632, LOC123164216, LOC123086246, LOC123103675, LOC123065341, LOC123161841, TraesCS7B03G0356900, TraesCS6A03G0710500, LOC123068515, LOC123119713, TraesCS1D03G0089900, LOC123121653, LOC123187866, LOC123116645, LOC123099313, LOC123189439, LOC123074460, LOC123145594, LOC123182880, LOC123079848, LOC100682474, LOC123128511,
LOC123167994, LOC123095025, LOC123166913, LOC123134374, LOC123052457, LOC123168412, TraesCS3A03G0291400, LOC123041520, LOC123121245, LOC123058282, LOC123124830, LOC123168399, LOC123085301, TraesCS6D03G0611300, LOC123100107, LOC100873098, LOC123146695, TraesCS1A03G0991100, LOC123146938, LOC123134244, LOC123141532, LOC123138783, LOC123115861, LOC123148169, LOC123107309,
LOC123081777, LOC123186019, LOC123122953, LOC123102390, TraesCS4B03G0221100, LOC123129632, LOC123100349, LOC123190414, TraesCS5A03G0199700, LOC123065558, LOC123126268, LOC123140831, LOC123125058, TraesCS7A03G0439300, LOC780670, LOC123181796, LOC123060031, LOC123088494, LOC123064990, LOC123100077, LOC123082049, LOC123071447, LOC123039175, LOC123077511, LOC123182426,
LOC123143107, LOC123075541, LOC123141285, LOC123155459, LOC123082343, LOC123164842, LOC123100454, LOC123167076, LOC100873099, LOC123180623, LOC123152345, LOC123068900, LOC123167159, LOC123127171, TraesCS1D03G0957400, LOC123120600, LOC123150861, LOC123062696, LOC123127838, LOC543161, LOC123049191, LOC123162140, LOC123137616, LOC123174627, LOC123079786,
LOC123161026, LOC100873103, LOC123185218, LOC123169139, LOC123058995, LOC123119546, LOC123141958, LOC123051152, LOC123101522, LOC123049951, LOC123052916, LOC123116460, LOC123122936, LOC123151340, LOC123107889, LOC123106071, LOC123137622, LOC123124451, LOC123141539, LOC123088876, TraesCS4A03G1173700, LOC123121397, LOC123145054, LOC123135591, LOC123170053,
LOC123116234, LOC123103457, LOC123146679, LOC100873105, LOC123065614, LOC123136621, LOC123130686, LOC123049957, LOC123166709, LOC123057014, LOC123101026, LOC123046113, LOC123148200, LOC123052002, LOC123061266, LOC123097699, LOC123160869, LOC123041998, LOC123074564, LOC123083295, LOC123144133, LOC123116458, LOC123092131, LOC123085647, LOC123074129,
LOC123189739, LOC123094682, TraesCS7A03G0820500, LOC123176956, LOC123164552, LOC123125060, LOC123061426, LOC123049611, LOC123186024, LOC123049790, LOC123102525, LOC123079144, LOC123057664, LOC123162574, LOC100873100, LOC123134578, LOC123049953, LOC123104608, LOC123145813, LOC123044112, LOC123056976, LOC123049960, LOC123191010, TraesCS3A03G0234200, LOC123182340,
LOC123069798, LOC123166666, LOC123168849, LOC123085743, LOC123074990, LOC123146939, LOC123180121, LOC123082579, LOC123121139, LOC123062628, LOC123167524, LOC123108293, LOC123145122, LOC123166220, LOC100859947, LOC123145102, LOC100873104, LOC123169514, LOC123128445, LOC123181536, LOC123099745, LOC123134754, LOC123165247, LOC123150896, LOC123074071

MapMan bin: RNA biosynthesis > transcriptional regulation
Identifier: 15.5
Parent bin: RNA biosynthesis
Child terms with annotated genes: RNA biosynthesis > transcriptional regulation > C2C2 transcription factor superfamily (265); RNA biosynthesis > transcriptional regulation > transcription factor (E2F) (18); RNA biosynthesis > transcriptional regulation > transcription factor (EIL) (20); RNA biosynthesis > transcriptional regulation > transcription factor (GRAS) (180); RNA biosynthesis > transcriptional regulation > transcription factor (HSF) (76); RNA biosynthesis > transcriptional regulation > transcription factor (MADS/AGL) (280); RNA biosynthesis > transcriptional regulation > transcription factor (C2H2-ZF) (381); RNA biosynthesis > transcriptional regulation > transcription factor (C3H-ZF) (96); RNA biosynthesis > transcriptional regulation > transcription factor (NAC) (452); RNA biosynthesis > transcriptional regulation > transcription factor (SBP) (56); RNA biosynthesis > transcriptional regulation > transcription factor (TCP) (60); RNA biosynthesis > transcriptional regulation > MYB  transcription factor superfamily (701); RNA biosynthesis > transcriptional regulation > transcription factor (Trihelix) (62); RNA biosynthesis > transcriptional regulation > transcription factor (TUB) (36); RNA biosynthesis > transcriptional regulation > WRKY transcription factor activity (305); RNA biosynthesis > transcriptional regulation > transcription factor (ARR-B) (35); RNA biosynthesis > transcriptional regulation > transcription factor (AS2/LOB) (88); RNA biosynthesis > transcriptional regulation > transcription factor (ARID) (12); RNA biosynthesis > transcriptional regulation > transcription factor (CAMTA) (17); RNA biosynthesis > transcriptional regulation > transcription factor (ELF3) (3); RNA biosynthesis > transcriptional regulation > transcription factor (GeBP) (22); RNA biosynthesis > transcriptional regulation > transcription factor (PHD) (21); RNA biosynthesis > transcriptional regulation > Homeobox  transcription factor superfamily (313); RNA biosynthesis > transcriptional regulation > transcription factor (bHLH) (567); RNA biosynthesis > transcriptional regulation > transcription factor (S1Fa) (3); RNA biosynthesis > transcriptional regulation > transcription factor (BBR/BPC) (6); RNA biosynthesis > transcriptional regulation > transcription factor (BSD) (27); RNA biosynthesis > transcriptional regulation > transcription factor (VOZ) (6); RNA biosynthesis > transcriptional regulation > transcription factor (OFP) (99); RNA biosynthesis > transcriptional regulation > phosphatase-type transcription factor (DBP) (17); RNA biosynthesis > transcriptional regulation > transcription factor (BZR) (19); RNA biosynthesis > transcriptional regulation > transcription factor (LFY) (3); RNA biosynthesis > transcriptional regulation > transcription factor (LIM) (17); RNA biosynthesis > transcriptional regulation > bZIP  transcription factor superfamily (281); RNA biosynthesis > transcriptional regulation > transcription factor (HRT) (2); RNA biosynthesis > transcriptional regulation > transcription factor (PLATZ) (47); RNA biosynthesis > transcriptional regulation > transcription factor (ULT) (3); RNA biosynthesis > transcriptional regulation > transcription factor (TIFY) (39); RNA biosynthesis > transcriptional regulation > transcription factor (SRS) (15); RNA biosynthesis > transcriptional regulation > transcription factor (HUA2) (8); RNA biosynthesis > transcriptional regulation > transcription factor (DPB3) (6); RNA biosynthesis > transcriptional regulation > NF-Y transcription factor complex (88); RNA biosynthesis > transcriptional regulation > B3  transcription factor superfamily (206); RNA biosynthesis > transcriptional regulation > GRF-GIF transcription factor complex (42); RNA biosynthesis > transcriptional regulation > transcriptional repression (99); RNA biosynthesis > transcriptional regulation > transcriptional co-activator (BET/GTE) (37); RNA biosynthesis > transcriptional regulation > transcriptional co-activator (P15) (7); RNA biosynthesis > transcriptional regulation > transcriptional co-regulator (Pirin) (18); RNA biosynthesis > transcriptional regulation > NIN-like  transcription factor superfamily (37); RNA biosynthesis > transcriptional regulation > AP2/ERF  transcription factor superfamily (396); RNA biosynthesis > transcriptional regulation > AHL transcription factor superfamily (77); RNA biosynthesis > transcriptional regulation > transcription factor (TCX/CPP) (27)
